# Other glycan degradation - Limosilactobacillus vaginalis
KEGG pathway lva00511
Organism: Limosilactobacillus vaginalis (Prokaryotes > Bacteria > Bacilli > Limosilactobacillus)
Projected from a reference pathway through KEGG orthologs, so not all of it need apply to this organism.
Class: Metabolism > Glycan biosynthesis and metabolism

Genes:
- LV515_01430: beta-galactosidase [K01190; EC 3.2.1.23]
- LV515_01435: beta-galactosidase small subunit [K01190; EC 3.2.1.23]
- LV515_06820: hypothetical protein [K23989; EC 3.2.1.96]
